Organism: Methanoculleus bourgensis MS2. Proteins placed by automatic annotation (unreviewed entries).

Sub-pathway: D-ribose 5-phosphate from D-ribulose 5-phosphate (non-oxidative stage)
Step 1 of 1: ribose-5-phosphate isomerase (EC 5.3.1.6). Genes: rpiA (BN140_1322, I7KZE8)
  aldehydo-D-ribose 5-phosphate = D-ribulose 5-phosphate [RHEA:14657]

Pathway: pentose phosphate pathway (carbohydrate degradation) in Methanoculleus bourgensis MS2.
